Organism: Xenopus tropicalis

Inferred computationally, by protein orthology, from the curated human pathway; names of forms and residue numbers follow that pathway's proteins.

Steps, following the curated links (steps without a link are placed after those that make their inputs):

Step 1. ppDVL binds DAAM1
Reaction: DAAM1 + phospho-dvl2 => ppDVL:DAAM1
Compartment: cytosol
Where:
  phospho-dvl2: with 2 x phosphorylated residue
  ppDVL:DAAM1 = complex of DAAM1, phospho-dvl2
PMID: 18162551, 11779461, 19589360
Next: step 2
Leads on, in another pathway, to: DAAM1 recruits PFN1

Step 2. DAAM1 recruits GTP-bound RHOA
Reaction: ppDVL:DAAM1 + RHOA:GTP:Mg2+ => ppDVL:DAAM1:RHOA:GTP
Compartment: cytosol
Where:
  RHOA:GTP:Mg2+ = complex of GTP, RHOA, Mg2+
  ppDVL:DAAM1:RHOA:GTP = complex of ppDVL:DAAM1, RHOA:GTP:Mg2+
PMID: 19365405, 15501440, 18256687, 18162551, 11779461, 20803696, 12134165

Step 3. FMNL3 binds RHOC:GTP
Reaction: FMNL3 [cytosol] + RHOC:GTP [plasma membrane] => RHOC:GTP:FMNL3 [plasma membrane]
Where:
  FMNL3 (as a complex) = complex of 2 FMNL3
  RHOC:GTP = complex of GTP, RHOC
  RHOC:GTP:FMNL3 = complex of FMNL3, RHOC:GTP
PMID: 21576392, 22790947, 24914801, 15006353
Next: step 4

Step 4. Activated FMNL3 binds G-actin
Reaction: RHOC:GTP:FMNL3 [plasma membrane] + 2 Profilin:G-actin [cytosol] => RHOC:GTP:FMNL3:G-actin [plasma membrane]
Where:
  Profilin:G-actin = complex of G-actin, PFN
  G-actin = complex of actg1, ATP
  PFN = any of pfn2
  RHOC:GTP:FMNL3:G-actin = complex of RHOC:GTP:FMNL3, 2 Profilin:G-actin
PMID: 21576392, 22094460, 16439214, 23222643, 24914801, 22275430, 15507212

Step 5. MKL1 translocates from cytosol to the nucleus
Reaction: mrtfa [cytosol] => mrtfa [nucleoplasm]
PMID: 12732141

Step 6. Association of profilin with monomeric actin
Reaction: G-actin + PFN => Profilin:G-actin
Compartment: cytosol
PMID: 1737036, 10600384, 9649308

Step 7. Profilin:G-actin binds MKL1
Reaction: mrtfa + Profilin:G-actin => Profilin:G-actin:MKL1
Compartment: cytosol
Where:
  Profilin:G-actin:MKL1 = complex of mrtfa, Profilin:G-actin
PMID: 12732141

Step 8. AURKB phosphorylates DIAPH2-2 at kinetochores
Reaction: Kinetochore:CDC42:GTP:DIAPH2-2 + ATP => ADP + Kinetochore:CDC42:GTP:p-S196-DIAPH2-2
Compartment: cytosol
Catalysed by: Kinetochore:CDC42:GTP:DIAPH2-2, protein serine/threonine kinase activity (active unit: AURKB) (EC 2.7.11.-)
Where:
  Kinetochore:CDC42:GTP:DIAPH2-2 = complex of DIAPH2-2, CDC42:GTP, Kinetochore
  DIAPH2-2 = complex of 2 Ghost homologue of DIAPH2-2
  CDC42:GTP = complex of CDC42, GTP
  Kinetochore = complex of Mitotic checkpoint complex, PPP1CC, Ghost homologue of SKA1, INCENP, CENPE, PLK1, TAOK1, Ghost homologue of KIF18A, Ghost homologue of KIF2A, SKA2, XPO1, Ghost homologue of CLIP1, CDC20, RCC2, pafah1b1(1-410), CCAN network, KMN network, MAD1L1, Ghost homologue of CLASP2, BUB1, Ghost homologue of CENPA, Ghost homologue of CKAP5, RPS27, Ghost homologue of KIF2B, Ghost homologue of SPDL1, Dynein complex, Ghost homologue of SGOL1, PP2A, AHCTF1, sgo2, NDE1, B9D2, Nup107-160 complex, ERCC6L, CLASP1, MAPRE1, Ghost homologue of KIF2C, RANGAP1, CENPF, NDEL1, RANBP2, NUDC, Chromosome passenger complex, RZZ complex
  Mitotic checkpoint complex = complex of BUB1B, CDC20, MAD2L1, BUB3
  CCAN network = complex of cenps, CENPL, CENP-(H,I, K) complex, CENPM, cenpc, CENPN, CENP-O complex, CENPT
  CENP-(H,I, K) complex = complex of CENPH, CENPI, CENPK
  CENP-O complex = complex of CENPP, Ghost homologue of ITGB3BP, cenpu, Ghost homologue of CENPQ, CENPO
  KMN network = complex of KNL1:ZWINT, NDC80 complex, Mis12 complex
  KNL1:ZWINT = complex of KNL1, Ghost homologue of ZWINT
  NDC80 complex = complex of Ghost homologue of SPC24, SPC25, Ghost homologue of NUF2, NDC80
  Mis12 complex = complex of PMF1, NSL1, MIS12, DSN1
  Dynein complex = complex of 2 DICs, 2 DLIs, DHC dimer, 2 DYNLL1
  DICs = any of dync1i1, DYNC1I2
  DLIs = any of DYNC1LI2, dync1li1
  DHC dimer = complex of 2 Ghost homologue of DYNC1H1
  PP2A = complex of PP2A regulatory subunit B56, PP2A-catalytic subunit C, PP2A-subunit A
  PP2A regulatory subunit B56 = any of ppp2r5a, ppp2r5b, ppp2r5c, ppp2r5e
  PP2A-catalytic subunit C = any of PPP2CA, PPP2CB
  PP2A-subunit A = any of ppp2r1a, ppp2r1b
  Nup107-160 complex = complex of NUP37, NUP43, NUP85, SEC13, NUP98-5, Ghost homologue of NUP160, NUP133, SEH1L-1, NUP107
  Chromosome passenger complex = complex of BIRC5 (birc5l), CDCA8, INCENP, AURKB
  RZZ complex = complex of ZWILCH, Ghost homologue of KNTC1, ZW10
  Kinetochore:CDC42:GTP:p-S196-DIAPH2-2 = complex of p-S196-DIAPH2-2, CDC42:GTP, Kinetochore
  p-S196-DIAPH2-2 = complex of 2 Ghost homologue of p-S196-DIAPH2-2
PMID: 21397845

Step 9. Kinetochore capture of astral microtubules is positively regulated by CDC42:GTP:p-S196-DIAPH2-2
Reaction: Kinetochore + 15 Microtubule => Microtubule-bound kinetochore
Compartment: cytosol
Activators (+): Kinetochore:CDC42:GTP:p-S196-DIAPH2-2
Where:
  Microtubule = complex of 13 Microtubule protofilament
  Microtubule-bound kinetochore = complex of Kinetochore, 15 Microtubule
PMID: 17129783, 17030981, 21397845, 16622419, 16622420, 18097444, 15085137

Participating genes (82): actg1, ahctf1, aurkb, b9d2, birc5l, bub1, bub1b, bub3, cdc20, cdc42, cdca8, cenpc, cenpe, cenpf, cenph, cenpi, cenpk, cenpl, cenpm, cenpn, cenpo, cenpp, cenps, cenpt, cenpu, clasp1, daam1, dsn1, dvl2, dync1i1, dync1i2, dync1li1, dync1li2, dynll1, ercc6l, fmnl3, incenp, knl1, mad1l1, mad2l1, mapre1, mis12, mrtfa, ndc80, nde1, ndel1, nsl1, nudc, nup107, nup133, nup37, nup43, nup85, nup98, pafah1b1, pfn2, plk1, pmf1, ppp1cc, ppp2ca, ppp2cb, ppp2r1a, ppp2r1b, ppp2r5a, ppp2r5b, ppp2r5c, ppp2r5e, ranbp2, rangap1, rcc2, rhoa, rhoc, rps27, sec13, seh1l, sgo2, ska2, spc25, taok1, xpo1, zw10, zwilch

Name of the pathway: RHO GTPases Activate Formins
Reactome R-XTR-5663220

Parent pathway: RHO GTPase Effectors

PMID: 21397845, 9497258, 16439214, 21576392, 11779461, 12577064, 15085137, 10958683, 16943183, 15006353, 12732141, 17198702, 20101212, 16472745, 24914801, 10678165, 21868368, 15944396, 12906795, 15507212, 16292343, 20233848